UDP-alpha-D-glucuronate biosynthesis in Amycolatopsis japonica

Class: Nucleotide-sugar biosynthesis. Proteins placed by automatic annotation (unreviewed entries).

Sub-pathway: UDP-alpha-D-glucuronate from UDP-alpha-D-glucose
Step 1 of 1: UDP-glucose 6-dehydrogenase (EC 1.1.1.22). Genes: AJAP_00520 (A0A075UGD6), AJAP_05800 (A0A075UNE0), AJAP_12380 (A0A075UQT9), ugd (AJAP_23440, A0A075V3Z2)
  UDP-alpha-D-glucose + 2 NAD(+) + H2O = UDP-alpha-D-glucuronate + 2 NADH + 3 H(+) [RHEA:23596]
